Methylglyoxal Metabolism in Frateuria terrea CGMCC 1 7053
Subsystem of EMBL GEMs Frateuria terrea CGMCC 1 7053, a genome-scale metabolic model of Frateuria terrea CGMCC 1 7053. It holds 4 reactions and 5 genes.
The model file names no subsystems; reactions are grouped by the subsystem or pathway that their identifiers have in BiGG, VMH, KEGG or MetaCyc, so a group may be only a fragment of its pathway.

1. Methylglyoxal synthase (MGSA), EC 4.2.3.3
   Dihydroxyacetone phosphate => Methylglyoxal + Phosphate  (cytosol)
   Genes: none (spontaneous)

2. Aldose reductase (methylglyoxal) (ALR2), EC 1.1.1.-
   H+ + Methylglyoxal + Nicotinamide adenine dinucleotide phosphate - reduced => Acetol + Nicotinamide adenine dinucleotide phosphate  (cytosol)
   Genes: WP_091334073.1 or WP_091337454.1

3. Lactoylglutathione lyase (LGTHL), EC 4.4.1.5
   Reduced glutathione + Methylglyoxal => (R)-S-Lactoylglutathione  (cytosol)
   Genes: WP_091337524.1

4. Hydroxyacylglutathione hydrolase (GLYOX), EC 3.1.2.6
   H2O + (R)-S-Lactoylglutathione => Reduced glutathione + H+ + D-Lactate  (cytosol)
   Genes: WP_091338476.1 or WP_091340275.1

Genes: WP_091334073.1, WP_091337454.1, WP_091338476.1, WP_091340275.1, WP_091337524.1